Organism: Jiangella alkaliphila DSM 45079, genome GCF_900105925.1 (Actinomycetota); 11 of 11 orthologous groups of one pathway present.

- MurA, UDP-N-acetylglucosamine enolpyruvyl transferase (COG0766; EC 2.5.1.7): BLV05_RS04485 (WP_046767162.1, 509 aa), BLV05_RS13785 (WP_046771358.1, 424 aa)
- MurB, UDP-N-acetylmuramate dehydrogenase (COG0812; 1.3.1.98): BLV05_RS00115 (WP_231948672.1, 362 aa)
- MurC, UDP-N-acetylmuramate-alanine ligase (COG0773; EC 6.3.2.8): BLV05_RS24860 (WP_046767672.1, 470 aa)
- MurD, UDP-N-acetylmuramoylalanine-D-glutamate ligase (COG0771; EC 6.3.2.9): BLV05_RS24875 (WP_231948601.1, 495 aa)
- MurE, UDP-N-acetylmuramyl tripeptide synthase (COG0769; EC 6.3.2.13): BLV05_RS24890 (WP_082155056.1, 519 aa)
- MurF, UDP-N-acetylmuramyl pentapeptide synthase (COG0770; EC 6.3.2.10): BLV05_RS24885 (WP_046767669.1, 464 aa)
- Rfe, UDP-N-acetylmuramyl pentapeptide phosphotransferase/UDP-N-acetylglucosamine-1-phosphate transferase (COG0472; EC 2.7.8.13): BLV05_RS06945 (WP_046767800.1, 353 aa), BLV05_RS13725 (WP_046771349.1, 371 aa), BLV05_RS24880 (WP_046767670.1, 353 aa)
- MurG, UDP-N-acetylglucosamine:LPS N-acetylglucosamine transferase (COG0707; EC 2.4.1.227): BLV05_RS24865 (WP_046767671.1, 370 aa), BLV05_RS37385 (WP_197683461.1, 730 aa)
- MurI, Glutamate racemase (COG0796; EC 5.1.1.3): BLV05_RS32110 (WP_046768618.1, 277 aa)
- DdlA, D-alanine-D-alanine ligase (COG1181; EC 6.3.2.4): BLV05_RS03650 (WP_046766426.1, 346 aa), BLV05_RS05330 (WP_046767045.1, 323 aa), BLV05_RS17845 (WP_231948547.1, 590 aa), BLV05_RS18585 (WP_046772368.1, 314 aa), BLV05_RS27195 (WP_046771414.1, 371 aa)
- Alr, Alanine racemase (COG0787; EC 5.1.1.1): BLV05_RS05625 (WP_046767003.1, 347 aa), BLV05_RS18590 (WP_046772369.1, 407 aa), BLV05_RS34960 (WP_231948665.1, 391 aa)

Pathway or system: Mureine biosynthesis.
